Malonyl-CoA biosynthesis in Aurantimonas endophytica

Class: Lipid metabolism. Proteins placed by automatic annotation (unreviewed entries).

Sub-pathway: malonyl-CoA from acetyl-CoA
Step 1 of 1: biotin carboxylase (EC 6.3.4.14). Genes: GGR03_000711 (A0A7W6HAK2)
  N(6)-biotinyl-L-lysyl-[protein] + hydrogencarbonate + ATP = N(6)-carboxybiotinyl-L-lysyl-[protein] + ADP + phosphate + H(+) [RHEA:13501]
Step 1 of 1: acetyl-CoA carboxytransferase (EC 2.1.3.15). Genes: accD (GGR03_004361, A0A7W6HHX7), accA (GGR03_004825, A0A7W6HIC6)
  N(6)-carboxybiotinyl-L-lysyl-[protein] + acetyl-CoA = N(6)-biotinyl-L-lysyl-[protein] + malonyl-CoA [RHEA:54728]
